L-serine biosynthesis in Corynebacterium variabile

Class: Amino-acid biosynthesis. Proteins placed by automatic annotation (unreviewed entries).

Sub-pathway: L-serine from 3-phospho-D-glycerate
Step 1 of 3: phosphoglycerate dehydrogenase (EC 1.1.1.95); 2-oxoglutarate reductase (EC 1.1.1.399). Genes: CVAR292_01448 (A0A0X2NN02)
  (2R)-3-phosphoglycerate + NAD(+) = 3-phosphooxypyruvate + NADH + H(+) [RHEA:12641]
  (R)-2-hydroxyglutarate + NAD(+) = 2-oxoglutarate + NADH + H(+) [RHEA:49612]
Step 2 of 3: phosphoserine transaminase (EC 2.6.1.52). Genes: serC (CVAR292_01606, A0A0X2NL98)
  O-phospho-L-serine + 2-oxoglutarate = 3-phosphooxypyruvate + L-glutamate [RHEA:14329]
  4-(phosphooxy)-L-threonine + 2-oxoglutarate = (R)-3-hydroxy-2-oxo-4-phosphooxybutanoate + L-glutamate [RHEA:16573]
Step 3 of 3: phosphoserine phosphatase (EC 3.1.3.3). Genes: CVAR292_00869 (A0A0X2NJ95)
  O-phospho-L-serine + H2O = L-serine + phosphate [RHEA:21208]
  O-phospho-D-serine + H2O = D-serine + phosphate [RHEA:24873]
